# Q0IZW0
Organism: Oryza sativa Japonica Group

Ligands in cell-cell communication lists:
1. Os05g0518300: listed by PlantPhoneDB; from orthologs
2. Q94J26: listed by PlantPhoneDB; from orthologs